# RNA processing > messenger ribonucleoparticle (mRNP) export > TREX-2 mRNP trafficking complex > scaffold component GANP/SAC3

Organism: Oryza sativa ssp. indica
Source: MapMan bin assignment (PLAZA 5.0)

Genes assigned to this bin (4):
OsR498G0102287100.01 OsR498G0714855500.01 OsR498G0305954100.01 OsR498G0510997600.01

Identifier: 16.10.2.1
Parent bin: RNA processing > messenger ribonucleoparticle (mRNP) export > TREX-2 mRNP trafficking complex
